Organism: Cucumis sativus
Source: MapMan bin assignment (MapMan store resource 536)

Genes assigned to this bin (1):
- csav3_3g020610

MapMan bin: Protein modification > glycosylation > N-linked glycosylation > dolichol-phosphate-linked oligosaccharide precursor assembly > alpha-1,3-glucosyltransferase (ALG6)
Identifier: 18.1.1.4.9
Parent bin: Protein modification > glycosylation > N-linked glycosylation > dolichol-phosphate-linked oligosaccharide precursor assembly
